3-deoxy-D-manno-octulosonate biosynthesis in Novipirellula herctigrandis

Class: Carbohydrate biosynthesis. Proteins placed by automatic annotation (unreviewed entries).

Sub-pathway: 3-deoxy-D-manno-octulosonate from D-ribulose 5-phosphate
Step 2 of 3: 3-deoxy-8-phosphooctulonate synthase (EC 2.5.1.55). Genes: kdsA (CA13_51820, A0A5C5Z937)
  D-arabinose 5-phosphate + phosphoenolpyruvate + H2O = 3-deoxy-alpha-D-manno-2-octulosonate-8-phosphate + phosphate [RHEA:14053]
